Cysteine and methionine metabolism - Brachyspira hampsonii
KEGG pathway bhp00270
Organism: Brachyspira hampsonii (Prokaryotes > Bacteria > Spirochaetota > Brachyspira)
Derived from the reference map by orthology, which does not show that the pathway is active here.
Class: Metabolism > Amino acid metabolism

Methionine biosynthesis, aspartate => homoserine => methionine (module M00017, partly present):
(1) L-Aspartate => 4-Phospho-L-aspartate. ATP + L-Aspartate <=> ADP + 4-Phospho-L-aspartate (R00480, EC 2.7.2.4). Catalysed by aspartate kinase: BHAMNSH16_06810.
(2) 4-Phospho-L-aspartate => L-Aspartate 4-semialdehyde. L-Aspartate 4-semialdehyde + Orthophosphate + NADP+ <=> 4-Phospho-L-aspartate + NADPH + H+ (R02291, EC 1.2.1.11). Catalysed by aspartate-semialdehyde dehydrogenase: BHAMNSH16_06510.
(3) L-Aspartate 4-semialdehyde <=> L-Homoserine. L-Homoserine + NAD+ <=> L-Aspartate 4-semialdehyde + NADH + H+ (R01773, EC 1.1.1.3). Catalysed by homoserine dehydrogenase: BHAMNSH16_13960. Alternatively: L-Homoserine + NADP+ <=> L-Aspartate 4-semialdehyde + NADPH + H+ (R01775, EC 1.1.1.3). Catalysed by homoserine dehydrogenase: BHAMNSH16_13960.
(4) L-Homoserine <=> O-Succinyl-L-homoserine. Succinyl-CoA + L-Homoserine <=> CoA + O-Succinyl-L-homoserine (R01777, EC 2.3.1.46). Catalysed by homoserine O-acetyltransferase/O-succinyltransferase: BHAMNSH16_05660.
(5) O-Succinyl-L-homoserine => L-Cystathionine. Reaction R03260. No gene is listed for this step.
(6) From the product of step 3: L-Homoserine => O-Phospho-L-homoserine. ATP + L-Homoserine <=> ADP + O-Phospho-L-homoserine (R01771, EC 2.7.1.39). Catalysed by homoserine kinase: BHAMNSH16_01055.
(7) O-Phospho-L-homoserine => L-Cystathionine. Reaction R13363. No gene is listed for this step.
(8) L-Cystathionine => L-Homocysteine. L-Cystathionine + H2O <=> L-Homocysteine + Ammonia + Pyruvate (R01286, EC 4.4.1.13). Catalysed by cysteine-S-conjugate beta-lyase: BHAMNSH16_01670.
(9) L-Homocysteine => L-Methionine. 5-Methyltetrahydrofolate + L-Homocysteine <=> Tetrahydrofolate + L-Methionine (R00946, EC 2.1.1.13). Catalysed by 5-methyltetrahydrofolate--homocysteine methyltransferase: BHAMNSH16_00260, BHAMNSH16_00265.

Further reactions:
- L-Methionine => S-Adenosyl-L-methionine. Orthophosphate + Diphosphate + S-Adenosyl-L-methionine <=> ATP + L-Methionine + H2O (R00177, EC 2.5.1.6). Catalysed by S-adenosylmethionine synthetase: BHAMNSH16_04070.
- 5'-Methylthioadenosine => 5-Methylthio-D-ribose. 5'-Methylthioadenosine + H2O <=> Adenine + 5-Methylthio-D-ribose (R01401, EC 3.2.2.9). Catalysed by adenosylhomocysteine nucleosidase: BHAMNSH16_11500.
- 5-Methylthio-D-ribose => S-Methyl-5-thio-D-ribose 1-phosphate. ATP + 5-Methylthio-D-ribose <=> ADP + S-Methyl-5-thio-D-ribose 1-phosphate (R04143, EC 2.7.1.100). Catalysed by 5-methylthioribose kinase: BHAMNSH16_02690, BHAMNSH16_10800.
- 5'-Methylthioadenosine => S-Methyl-5-thio-D-ribose 1-phosphate. 5'-Methylthioadenosine + Orthophosphate <=> Adenine + S-Methyl-5-thio-D-ribose 1-phosphate (R01402, EC 2.4.2.28). Catalysed by purine-nucleoside/S-methyl-5'-thioadenosine phosphorylase / adenosine deaminase: BHAMNSH16_03255.
- S-Methyl-5-thio-D-ribose 1-phosphate <=> S-Methyl-5-thio-D-ribulose 1-phosphate (R04420, EC 5.3.1.23). Catalysed by methylthioribose-1-phosphate isomerase: BHAMNSH16_02685, BHAMNSH16_10805.
- S-Adenosyl-L-homocysteine => S-Ribosyl-L-homocysteine. S-Adenosyl-L-homocysteine + H2O <=> S-Ribosyl-L-homocysteine + Adenine (R00194, EC 3.2.2.9). Catalysed by adenosylhomocysteine nucleosidase: BHAMNSH16_11500.
- L-Serine <=> O-Acetyl-L-serine. L-Serine + Acetyl-CoA <=> O-Acetyl-L-serine + CoA (R00586, EC 2.3.1.30). Catalysed by serine O-acetyltransferase: BHAMNSH16_00860.
- Methanethiol => L-Methionine. O-Acetyl-L-homoserine + Methanethiol <=> L-Methionine + Acetate (R00651, EC 2.5.1.49). Catalysed by O-acetylhomoserine (thiol)-lyase: BHAMNSH16_05665.
- L-Homoserine => O-Acetyl-L-homoserine. Acetyl-CoA + L-Homoserine <=> CoA + O-Acetyl-L-homoserine (R01776, EC 2.3.1.31). Catalysed by homoserine O-acetyltransferase/O-succinyltransferase: BHAMNSH16_05660.
- O-Acetyl-L-homoserine => L-Homocysteine. O-Acetyl-L-homoserine + Hydrogen sulfide <=> L-Homocysteine + Acetate (R01287, EC 2.5.1.49). Catalysed by O-acetylhomoserine (thiol)-lyase: BHAMNSH16_05665.
- O-Acetyl-L-homoserine => L-Homocysteine. O-Acetyl-L-homoserine + Thiosulfate + Thioredoxin + H+ <=> L-Homocysteine + Sulfite + Thioredoxin disulfide + Acetate (R02026). Catalysed by O-acetylhomoserine (thiol)-lyase: BHAMNSH16_05665.
- L-Cysteine <=> Pyruvate. L-Cysteine + H2O <=> Hydrogen sulfide + Pyruvate + Ammonia (R00782, EC 4.4.1.13). Catalysed by cysteine-S-conjugate beta-lyase: BHAMNSH16_01670.
- 3-Sulfino-L-alanine => 3-Sulfinylpyruvate. 3-Sulfino-L-alanine + 2-Oxoglutarate <=> 3-Sulfinylpyruvate + L-Glutamate (R02619, EC 2.6.1.1). Catalysed by aspartate aminotransferase: BHAMNSH16_02695, BHAMNSH16_02700.
- Mercaptopyruvate => 3-Mercaptolactate. 3-Mercaptolactate + NAD+ <=> Mercaptopyruvate + NADH + H+ (R03104, EC 1.1.1.27). Catalysed by L-lactate dehydrogenase: BHAMNSH16_07000.
- L-Cysteine <=> Mercaptopyruvate. L-Cysteine + 2-Oxoglutarate <=> Mercaptopyruvate + Glutamate (R00896, EC 2.6.1.1). Catalysed by aspartate aminotransferase: BHAMNSH16_02695, BHAMNSH16_02700.
- L-Cysteate <=> 3-Sulfopyruvate. L-Cysteate + 2-Oxoglutarate <=> 3-Sulfopyruvate + L-Glutamate (R02433, EC 2.6.1.1). Catalysed by aspartate aminotransferase: BHAMNSH16_02695, BHAMNSH16_02700.
- L-Cystine => Thiocysteine. L-Cystine + H2O <=> Pyruvate + Ammonia + Thiocysteine (R02408, EC 4.4.1.13). Catalysed by cysteine-S-conjugate beta-lyase: BHAMNSH16_01670.
- L-Serine => Dehydroalanine. L-Serine <=> Dehydroalanine + H2O (R00590, EC 4.3.1.17). Catalysed by L-serine dehydratase: BHAMNSH16_04765, BHAMNSH16_04770.
- 3-Phosphonooxypyruvate <=> 3-Phospho-D-glycerate. 3-Phospho-D-glycerate + NAD+ <=> 3-Phosphonooxypyruvate + NADH + H+ (R01513, EC 1.1.1.95). Catalysed by D-3-phosphoglycerate dehydrogenase / 2-oxoglutarate reductase: BHAMNSH16_00510.

Other genes on the map:
- BHAMNSH16_00865: cysteine synthase

Modules complete in this genome:
- Cysteine biosynthesis, serine => cysteine (M00021)
